Organism: Talaromyces rugulosus. Proteins placed by automatic annotation (unreviewed entries).

Sub-pathway: acetoacetyl-CoA from succinyl-CoA
Step 1 of 1: 3-oxoacid CoA-transferase (EC 2.8.3.5). Genes: TRUGW13939_10753 (A0A7H8RAZ1)
  a 3-oxo acid + succinyl-CoA = a 3-oxoacyl-CoA + succinate [RHEA:24564]

Pathway: succinyl-CoA degradation (ketone metabolism) in Talaromyces rugulosus.
